MapMan bin: Secondary metabolism > phenolics > flavonoid biosynthesis > polyketide/acetate pathway
Species: Hordeum vulgare
Database: MapMan bin assignment (PLAZA 5.0)
Identifier: 9.2.2.1
Parent bin: Secondary metabolism > phenolics > flavonoid biosynthesis
Child terms with annotated genes: Secondary metabolism > phenolics > flavonoid biosynthesis > polyketide/acetate pathway > enoyl-CoA hydratase (ECH) (1); Secondary metabolism > phenolics > flavonoid biosynthesis > polyketide/acetate pathway > hydroxyacyl-CoA dehydrogenase (HCD) (1); Secondary metabolism > phenolics > flavonoid biosynthesis > polyketide/acetate pathway > 3-ketoacyl-CoA thiolase (KAT) (2); Secondary metabolism > phenolics > flavonoid biosynthesis > polyketide/acetate pathway > acetyl-CoA carboxylase (ACC) (3)

Secondary metabolism > phenolics > flavonoid biosynthesis > polyketide/acetate pathway > enoyl-CoA hydratase (ECH) (1):
- Horvu_MOREX_3H01G432400

Secondary metabolism > phenolics > flavonoid biosynthesis > polyketide/acetate pathway > hydroxyacyl-CoA dehydrogenase (HCD) (1):
Horvu_MOREX_3H01G560300

Secondary metabolism > phenolics > flavonoid biosynthesis > polyketide/acetate pathway > 3-ketoacyl-CoA thiolase (KAT) (2):
Horvu_MOREX_1H01G241300 Horvu_MOREX_6H01G579500

Secondary metabolism > phenolics > flavonoid biosynthesis > polyketide/acetate pathway > acetyl-CoA carboxylase (ACC) (3):
Horvu_MOREX_2H01G061200, Horvu_MOREX_3H01G646100, Horvu_MOREX_5H01G695700
